Transferases: glycosyltransferases (EC 2.4) in the metabolic network seed_Seed192222_1 of Campylobacter jejuni subsp. jejuni serotype O:2 (strain ATCC 700819 / NCTC 11168)

- RXN0-5118.c (rxn08710): ADP-L-glycero-beta-D-manno-heptose + alpha-Kdo-(2->4)-alpha-Kdo-(2->6)-lipid A (E. coli) <=> ADP + H(+) + L-alpha-D-Hep-(1->5)-[alpha-Kdo-(2->4)]-alpha-Kdo-(2->6)-lipid A (E. coli) [cytoplasm]. Genes: peg.1059. EC 2.4.99.23
- UDP-2,3-bis(3-hydroxytetradecanoyl)glucosamine:2,3-bis-(3-hydroxytetradecanoyl)-alpha-D-glucosaminyl-1-phosphate 2,3-bis(3-hydroxytetradecanoyl)-glucosaminyltransferase (rxn03159): UDP + lipid A disaccharide (E. coli) + H(+) <=> UDP-2-N,3-O-bis[(3R)-3-hydroxytetradecanoyl]-alpha-D-glucosamine + 2-N,3-O-bis[(3R)-3-hydroxytetradecanoyl]-alpha-D-glucosaminyl 1-phosphate [cytoplasm]. Genes: peg.259. EC 2.4.1.182
- 1-(5-phospho-D-ribosyl)-ATP:diphosphate phospho-alpha-D-ribosyl-transferase (rxn00789): 5-phospho-alpha-D-ribose 1-diphosphate + ATP => diphosphate + 1-(5-phospho-beta-D-ribosyl)-ATP [cytoplasm]. Genes: peg.1503. EC 2.4.2.17
- 5-phosphoribosylamine:diphosphate phospho-alpha-D-ribosyltransferase (glutamate-amidating) (rxn00790): 5-phospho-alpha-D-ribose 1-diphosphate + L-glutamine + H2O => diphosphate + 5-phospho-beta-D-ribosylamine + L-glutamate [cytoplasm]. Genes: peg.184. EC 2.4.2.14
- Nicotinate D-ribonucleotide:diphosphate phosphoribosyltransferase (rxn01265): nicotinate beta-D-ribonucleotide + diphosphate <=> 5-phospho-alpha-D-ribose 1-diphosphate + H(+) + nicotinate [cytoplasm]. Genes: peg.203. EC 2.4.2.11
- Nicotinate-nucleotide:pyrophosphate phosphoribosyltransferase (carboxylating) (rxn02402): 5-phospho-alpha-D-ribose 1-diphosphate + 2 H(+) + quinolinate => nicotinate beta-D-ribonucleotide + diphosphate + CO2 [cytoplasm]. EC 2.4.2.19
- Orotidine-5'-phosphate:diphosphate phospho-alpha-D-ribosyl-transferase (rxn01362): 5-phospho-alpha-D-ribose 1-diphosphate + orotate => orotidine 5'-phosphate + diphosphate [cytoplasm]. Genes: peg.206. EC 2.4.2.10
- AMP:diphosphate phospho-D-ribosyltransferase (rxn00139): 5-phospho-alpha-D-ribose 1-diphosphate + adenine => diphosphate + AMP [cytoplasm]. Genes: peg.857. EC 2.4.2.7
- N-(5-Phospho-D-ribosyl)anthranilate:pyrophosphate phosphoribosyl-transferase (rxn00791): 5-phospho-alpha-D-ribose 1-diphosphate + anthranilate => diphosphate + N-(5-phospho-beta-D-ribosyl)anthranilate [cytoplasm]. Genes: peg.315. EC 2.4.2.18
- CMP-3-deoxy-D-manno-oct-2-ulosonate:lipid IVA 3-deoxy-D-manno-oct-2-ulosonate transferase (rxn03182): alpha-Kdo-(2->6)-lipid IVA (E. coli) + CMP + H(+) <=> CMP-3-deoxy-beta-D-manno-octulosonate + lipid IVA (E. coli) [cytoplasm]. Genes: peg.657. EC 2.4.99.12
- CMP-3-deoxy-D-manno-oct-2-ulosonate:(KDO)-lipid IVA 3-deoxy-D-manno-oct-2-ulosonate transferase (rxn03439): alpha-Kdo-(2->6)-lipid IVA (E. coli) + CMP-3-deoxy-beta-D-manno-octulosonate <=> CMP + alpha-Kdo-(2->4)-alpha-Kdo-(2->6)-lipid IVA (E. coli) + H(+) [cytoplasm]. Genes: peg.657. EC 2.4.99.13
- UDP-N-acetyl-D-glucosamine:N-acetyl-alpha-D-muramyl(oyl-L-Ala-gamma-D-Glu-L-Lys-D-Ala-D-Ala)-diphosphoundecaprenol 4-beta-N-acetylglucosaminlytransferase (rxn03933): UDP + beta-D-GlcNAc-(1->4)-Mur2Ac(oyl-L-Ala-gamma-D-Glu-L-Lys-D-Ala-D-Ala)-di-trans,octa-cis-undecaprenyl diphosphate + H(+) <=> UDP-N-acetyl-alpha-D-glucosamine + Mur2Ac(oyl-L-Ala-gamma-D-Glu-L-Lys-D-Ala-D-Ala)-di-trans,octa-cis-undecaprenyl diphosphate [cytoplasm]. Genes: peg.967. EC 2.4.1.227
- UDP-N-acetyl-D-glucosamine:undecaprenyl-diphospho-N-acetylmuramoyl-L-alanyl-gamma-D-glutamyl-meso-2,6-diaminopimeloyl-D-alanyl-D-alanine 4-beta-N-acetylglucosaminlytransferase (rxn03408): UDP + di-trans,octa-cis-undecaprenyl diphospho-[N-acetyl-alpha-D-glucosaminyl-(1->4)]-N-acetyl-alpha-D-muramoyl-L-alanyl-D-glutamyl-meso-2,6-diaminopimeloyl-D-alanyl-D-alanine + H(+) <=> UDP-N-acetyl-alpha-D-glucosamine + di-trans,octa-cis-undecaprenyl diphospho-N-acetyl-alpha-D-muramoyl-L-alanyl-D-glutamyl-meso-2,6-diaminopimeloyl-D-alanyl-D-alanine [cytoplasm]. Genes: peg.967. EC 2.4.1.227
- UMP:diphosphate phospho-alpha-D-ribosyltransferase (rxn00711): 5-phospho-alpha-D-ribose 1-diphosphate + Uracil => diphosphate + UMP [cytoplasm]. Genes: peg.1210. EC 2.4.2.9
